# Nkiras2
Organism: Mus musculus (translated from human by orthology)
Modification: phosphorylation
Evidence: text mining, prediction, high-throughput screens or automatic expansion of pathway diagrams; not curated as such by hand; the effect may be indirect
Protein name: NF-kappa-B inhibitor-interacting Ras-like protein 2

Proteins and sites reported downstream:
Nfkbia: Ser32 [Reactome; PMID 12672800]; Ser36 [Reactome; PMID 12672800]
Nfkbib: Ser19 [Reactome; PMID 12672800]; Ser23 [Reactome; PMID 12672800]